Organism: Leptospira saintgironsiae. Proteins placed by automatic annotation (unreviewed entries).

Sub-pathway: 7,8-dihydrofolate from 2-amino-4-hydroxy-6-hydroxymethyl-7,8-dihydropteridine diphosphate and 4-aminobenzoate
Step 1 of 2: dihydropteroate synthase (EC 2.5.1.15). Genes: folP (CH362_01695, A0A2M9YG25)
  (7,8-dihydropterin-6-yl)methyl diphosphate + 4-aminobenzoate = 7,8-dihydropteroate + diphosphate [RHEA:19949]

Not placed at a step:
Other members. Genes: folK (CH362_00420, A0A2M9YFE2)

Pathway: tetrahydrofolate biosynthesis (cofactor biosynthesis) in Leptospira saintgironsiae.
